Organism: Verticillium nonalfalfae. Proteins placed by automatic annotation (unreviewed entries).

Sub-pathway: 2-dehydro-3-deoxy-D-gluconate from pectin
Step 1 of 5: pectinesterase (EC 3.1.1.11). Genes: D7B24_004746 (A0A3M9XW17), D7B24_003897 (A0A3M9XWN0), D7B24_007314 (A0A3M9Y852), D7B24_007175 (A0A3M9Y9K0)
  [(1->4)-alpha-D-galacturonosyl methyl ester](n) + n H2O = [(1->4)-alpha-D-galacturonosyl](n) + n methanol + n H(+) [RHEA:22380]

Not placed at a step:
Other members. Genes: D7B24_004090 (A0A3M9XVC5)

Pathway: pectin degradation (glycan metabolism) in Verticillium nonalfalfae.
